Response to submergence

Organism: Zea mays
Source: Plant Reactome R-ZMA-9030860; GO: response to water (GO:0009415)

Inferred computationally, by protein orthology, from the curated rice pathway; names of forms and residue numbers follow that pathway's proteins.

Parent pathway: Responses to stimuli: abiotic stimuli and stresses
Sub-pathways:
- Underwater shoot and internode elongation

Members (sub-pathways included) (2): ub2, ub3